Organism: Herpetosiphon aurantiacus DSM 785, genome GCA_000018565.1 (Chloroflexota); 7 of 8 orthologous groups of one pathway present.

- MET3, Sulfate adenylyltransferase small subunit (COG2046; EC 2.7.7.4): Haur_1748 (ABX04391.1, 383 aa)
  sulfate + ATP + H(+) = adenosine 5'-phosphosulfate + diphosphate
- CysC, Adenylylsulfate kinase (COG0529; EC 2.7.1.25): Haur_1747 (ABX04390.1, 184 aa)
  adenosine 5'-phosphosulfate + ATP = 3'-phosphoadenylyl sulfate + ADP + H(+)
- CysH, Phosphoadenylyl sulfate (PAPS) reductase (COG0175; EC 1.8.4.8): Haur_1749 (ABX04392.1, 234 aa)
  [thioredoxin]-disulfide + sulfite + adenosine 3',5'-bisphosphate + 2 H(+) = [thioredoxin]-dithiol + 3'-phosphoadenylyl sulfate
- CysJ, Sulfite reductase alpha subunit (flavoprotein) (COG0369; EC 1.8.1.2): Haur_2522 (ABX05160.1, 1053 aa)
  hydrogen sulfide + 3 NADP(+) + 3 H2O = sulfite + 3 NADPH + 4 H(+)
- CysI, Sulfite reductase beta subunit (hemoprotein) (COG0155; EC 1.8.1.2): Haur_1746 (ABX04389.1, 553 aa), Haur_2333 (ABX04973.1, 492 aa)
  hydrogen sulfide + 3 NADP(+) + 3 H2O = sulfite + 3 NADPH + 4 H(+)
- CysE, Serine acetyltransferase (COG1045; EC 2.3.1.30): Haur_3107 (ABX05745.1, 253 aa), Haur_5090 (ABX07718.1, 199 aa)
  L-serine + acetyl-CoA = O-acetyl-L-serine + CoA
- CysK, Cysteine synthase (COG0031; EC 2.5.1.47): Haur_1863 (ABX04506.1, 340 aa), Haur_3334 (ABX05970.1, 309 aa), Haur_3718 (ABX06354.1, 463 aa)
  O-acetyl-L-serine + hydrogen sulfide = L-cysteine + acetate
Not found in this genome: CysN (COG2895)

Pathway or system: Cysteine biosynthesis.
